One subsystem of EMBL GEMs Streptomyces himastatinicus ATCC 53653, a genome-scale metabolic model of Streptomyces himastatinicus ATCC 53653: 19 reactions and 21 genes.
The model file names no subsystems; reactions are grouped by the subsystem or pathway that their identifiers have in BiGG, VMH, KEGG or MetaCyc, so a group may be only a fragment of its pathway.

reaction | equation | compartment | EC | gene rule | PMID
Adenylosuccinate synthase | L-Aspartate + GTP + IMP -> N6-(1,2-Dicarboxyethyl)-AMP + GDP + 2 H+ + Phosphate | cytosol | 6.3.4.4 | WP_009716239.1 | -
Adenylsuccinate lyase | N6-(1,2-Dicarboxyethyl)-AMP <-> AMP + Fumarate | cytosol | 4.3.2.2 | WP_009712949.1 | -
Adenylosuccinate lyase | (S)-2-[5-Amino-1-(5-phospho-D-ribosyl)imidazole-4-carboxamido]succinate <-> 5-Amino-1-(5-Phospho-D-ribosyl)imidazole-4-carboxamide + Fumarate | cytosol | 4.3.2.2 | WP_009712949.1 | -
Phosphoribosylaminoimidazolecarboxamide formyltransferase | 10-Formyltetrahydrofolate + 5-Amino-1-(5-Phospho-D-ribosyl)imidazole-4-carboxamide <-> 5-Formamido-1-(5-phospho-D-ribosyl)imidazole-4-carboxamide + 5,6,7,8-Tetrahydrofolate | cytosol | 2.1.2.3 | - | -
Phosphoribosylglycinamide formyltransferase | 10-Formyltetrahydrofolate + N1-(5-Phospho-D-ribosyl)glycinamide <-> N2-Formyl-N1-(5-phospho-D-ribosyl)glycinamide + H+ + 5,6,7,8-Tetrahydrofolate | cytosol | 2.1.2.2 | WP_009717123.1 | -
Phosphoribosylformylglycinamidine synthase | ATP + N2-Formyl-N1-(5-phospho-D-ribosyl)glycinamide + L-Glutamine + H2O -> ADP + 2-(Formamido)-N1-(5-phospho-D-ribosyl)acetamidine + L-Glutamate + H+ + Phosphate | cytosol | 6.3.5.3 | WP_009716219.1 and WP_009716220.1 | -
Phosphoribosylaminoimidazole synthase | ATP + 2-(Formamido)-N1-(5-phospho-D-ribosyl)acetamidine -> ADP + 5-amino-1-(5-phospho-D-ribosyl)imidazole + 2 H+ + Phosphate | cytosol | 6.3.3.1 | WP_009716214.1 | -
Aspartate carbamoyltransferase | L-Aspartate + Carbamoyl phosphate -> N-Carbamoyl-L-aspartate + H+ + Phosphate | cytosol | 2.1.3.2 | WP_009713625.1 | -
Dihydroorotase | (S)-Dihydroorotate + H2O <-> N-Carbamoyl-L-aspartate + H+ | cytosol | 3.5.2.3 | WP_009713624.1 or WP_009715333.1 or WP_009721081.1 | -
CTP synthase (glutamine) | ATP + L-Glutamine + H2O + UTP -> ADP + CTP + L-Glutamate + 2 H+ + Phosphate | cytosol | 6.3.4.2 | WP_009719015.1 | -
Dihydoorotic acid dehydrogenase (quinone8) | (S)-Dihydroorotate + Ubiquinone-8 -> Orotate + Ubiquinol-8 | cytosol | - | WP_009713620.1 | -
Orotate phosphoribosyltransferase | Orotidine 5'-phosphate + Diphosphate <-> Orotate + 5-Phospho-alpha-D-ribose 1-diphosphate | cytosol | 2.4.2.10 | WP_009716253.1 | -
Glutamine phosphoribosyldiphosphate amidotransferase | L-Glutamine + H2O + 5-Phospho-alpha-D-ribose 1-diphosphate -> L-Glutamate + Diphosphate + 5-Phospho-beta-D-ribosylamine | cytosol | 2.4.2.14 | WP_009716215.1 or WP_009718699.1 | -
Phosphoribosylglycinamide synthase | ATP + Glycine + 5-Phospho-beta-D-ribosylamine <-> ADP + N1-(5-Phospho-D-ribosyl)glycinamide + H+ + Phosphate | cytosol | 6.3.4.13 | WP_009716230.1 | -
Dihydroorotic acid (menaquinone-8) | (S)-Dihydroorotate + Menaquinone 8 -> Menaquinol 8 + Orotate | cytosol | - | WP_009713620.1 | -
IMP dehydrogenase | H2O + IMP + Nicotinamide adenine dinucleotide -> H+ + Nicotinamide adenine dinucleotide - reduced + Xanthosine 5'-phosphate | cytosol | 1.1.1.205 | WP_009713581.1 or WP_009714146.1 or WP_009715966.1 | -
GMP synthase | ATP + L-Glutamine + H2O + Xanthosine 5'-phosphate -> AMP + L-Glutamate + GMP + 2 H+ + Diphosphate | cytosol | 6.3.5.2 | WP_009717072.1 | -
Orotidine-5'-phosphate decarboxylase | H+ + Orotidine 5'-phosphate -> CO2 + UMP | cytosol | 4.1.1.23 | WP_009713619.1 | -
Phosphoribosylaminoimidazolesuccinocarboxamide synthase | 5-amino-1-(5-phospho-D-ribosyl)imidazole-4-carboxylate + L-Aspartate + ATP -> (S)-2-[5-Amino-1-(5-phospho-D-ribosyl)imidazole-4-carboxamido]succinate + ADP + H+ + Phosphate | cytosol | 6.3.2.6 | - | -

Genes: WP_009712949.1, WP_009716239.1, WP_009713625.1, WP_009719015.1, WP_009713620.1, WP_009713624.1, WP_009715333.1, WP_009721081.1, WP_009717123.1, WP_009716215.1, WP_009718699.1, WP_009717072.1, WP_009713581.1, WP_009714146.1, WP_009715966.1, WP_009713619.1, WP_009716253.1, WP_009716230.1, WP_009716214.1, WP_009716219.1, WP_009716220.1

Subsystem: Purine and Pyrimidine Biosynthesis